Isopentenyl diphosphate biosynthesis via DXP pathway in Psychromicrobium lacuslunae

Class: Isoprenoid biosynthesis. Proteins placed by automatic annotation (unreviewed entries).

Sub-pathway: isopentenyl diphosphate from 1-deoxy-D-xylulose 5-phosphate
Step 1 of 6: 1-deoxy-D-xylulose-5-phosphate reductoisomerase (EC 1.1.1.267). Genes: dxr (UM93_01415, A0A0D4C2E7)
  2-C-methyl-D-erythritol 4-phosphate + NADP(+) = 1-deoxy-D-xylulose 5-phosphate + NADPH + H(+) [RHEA:13717]
Step 2 of 6: 2-C-methyl-D-erythritol 4-phosphate cytidylyltransferase (EC 2.7.7.60). Genes: ispD (UM93_15980, A0A0D4C2I8)
  2-C-methyl-D-erythritol 4-phosphate + CTP + H(+) = 4-CDP-2-C-methyl-D-erythritol + diphosphate [RHEA:13429]
Step 3 of 6: 4-(cytidine 5'-diphospho)-2-C-methyl-D-erythritol kinase (EC 2.7.1.148). Genes: ispE (UM93_00680, A0A0D4BWD2)
  4-CDP-2-C-methyl-D-erythritol + ATP = 4-CDP-2-C-methyl-D-erythritol 2-phosphate + ADP + H(+) [RHEA:18437]
Step 4 of 6: 2-C-methyl-D-erythritol 2,4-cyclodiphosphate synthase (EC 4.6.1.12). Genes: ispF (UM93_15985, A0A0D4C2M2)
  4-CDP-2-C-methyl-D-erythritol 2-phosphate = 2-C-methyl-D-erythritol 2,4-cyclic diphosphate + CMP [RHEA:23864]
Step 5 of 6: (E)-4-hydroxy-3-methylbut-2-enyl-diphosphate synthase (flavodoxin) (EC 1.17.7.3). Genes: ispG (UM93_01440, A0A0D4BVU1)
  (2E)-4-hydroxy-3-methylbut-2-enyl diphosphate + oxidized [flavodoxin] + H2O + 2 H(+) = 2-C-methyl-D-erythritol 2,4-cyclic diphosphate + reduced [flavodoxin] [RHEA:43604]
Step 6 of 6: 4-hydroxy-3-methylbut-2-enyl diphosphate reductase (EC 1.17.7.4). Genes: ispH (UM93_08775, A0A0D4BZ34)
  isopentenyl diphosphate + 2 oxidized [2Fe-2S]-[ferredoxin] + H2O = (2E)-4-hydroxy-3-methylbut-2-enyl diphosphate + 2 reduced [2Fe-2S]-[ferredoxin] + 2 H(+) [RHEA:24488]
  dimethylallyl diphosphate + 2 oxidized [2Fe-2S]-[ferredoxin] + H2O = (2E)-4-hydroxy-3-methylbut-2-enyl diphosphate + 2 reduced [2Fe-2S]-[ferredoxin] + 2 H(+) [RHEA:24825]
